Pathway: Nucleotide excision repair - Salimicrobium jeotgali
KEGG pathway sje03420
Organism: Salimicrobium jeotgali (Prokaryotes > Bacteria > Bacilli > Salimicrobium)
The steps and any description are KEGG's general ones. This genome's genes are matched to them by orthology.
Class: Genetic Information Processing > Replication and repair

[Genes]
AAV35_013410: transcription-repair coupling factor [K03723; EC 5.6.2.4]
AAV35_003350: excinuclease ABC subunit
AAV35_003345: excinuclease ABC subunit
AAV35_004865: excinuclease ABC subunit
